Organism: Dioscorea dumetorum
Source: MapMan bin assignment (PLAZA 5.0)

Genes assigned to this bin (1):
- DDU689G0508

MapMan bin: Protein biosynthesis > translation elongation > eEF2 mRNA-translocation factor activity > regulatory eEF2 diphthamide-modification > diphthamide synthetase (DPH6)
Identifier: 17.5.2.2.6
Parent bin: Protein biosynthesis > translation elongation > eEF2 mRNA-translocation factor activity > regulatory eEF2 diphthamide-modification
